L-proline degradation into L-glutamate in Campylobacter jejuni subsp. jejuni NCTC 11168 = ATCC 700819

Class: Amino-acid degradation. Proteins placed by automatic annotation (unreviewed entries).

Sub-pathway: L-glutamate from L-proline
Step 2 of 2: L-glutamate gamma-semialdehyde dehydrogenase (EC 1.2.1.88). Genes: putA (Cj1503c, Q0P8B5)
  L-glutamate 5-semialdehyde + NAD(+) + H2O = L-glutamate + NADH + 2 H(+) [RHEA:30235]
